Glycine and Serine Metabolism in Zooshikella ganghwensis DSM 15267
Subsystem of EMBL GEMs Zooshikella ganghwensis DSM 15267, a genome-scale metabolic model of Zooshikella ganghwensis DSM 15267. It holds 8 reactions and 13 genes.
The model file names no subsystems; reactions are grouped by the subsystem or pathway that their identifiers have in BiGG, VMH, KEGG or MetaCyc, so a group may be only a fragment of its pathway.

1. Glycerate kinase (GLYCK2), EC 2.7.1.31
   ATP + (R)-Glycerate → D-Glycerate 2-phosphate + ADP + H+  (cytosol)
   Genes: WP_027706731.1

2. Phosphoglycerate dehydrogenase (PGCD), EC 1.1.1.95
   3-Phospho-D-glycerate + NAD+ → 3-Phosphohydroxypyruvate + H+ + NADH  (cytosol)
   Genes: WP_027709860.1

3. Phosphoserine transaminase (PSERT), EC 2.6.1.52
   3-Phosphohydroxypyruvate + L-Glutamate → 2-Oxoglutarate + O-Phospho-L-serine  (cytosol)
   Genes: WP_027706481.1

4. Phosphoserine phosphatase (L-serine) (PSP_L), EC 3.1.3.3
   H2O + O-Phospho-L-serine → Phosphate + L-Serine  (cytosol)
   Genes: WP_027706881.1 or WP_027707122.1 or WP_027708320.1

5. Glycine hydroxymethyltransferase, reversible (GHMT2r), EC 2.1.2.1
   L-Serine + 5,6,7,8-Tetrahydrofolate ⇌ Glycine + H2O + 5,10-Methylenetetrahydrofolate  (cytosol)
   Genes: WP_027707701.1

6. Glycine C-acetyltransferase (GLYAT), EC 2.3.1.37
   Acetyl-CoA + Glycine ⇌ L-2-Amino-3-oxobutanoate + CoA  (cytosol)
   Genes: WP_027709323.1 or WP_051311718.1

7. L-serine deaminase (SERD_L), EC 4.3.1.19
   L-Serine → Ammonium + Pyruvate  (cytosol)
   Genes: WP_027706696.1 or WP_027708049.1 or WP_027709984.1

8. L-threonine dehydrogenase (THRD), EC 1.1.1.103
   NAD+ + L-Threonine → L-2-Amino-3-oxobutanoate + H+ + NADH  (cytosol)
   Genes: WP_027706691.1

Genes: WP_027707701.1, WP_027709323.1, WP_051311718.1, WP_027706731.1, WP_027709860.1, WP_027706481.1, WP_027706881.1, WP_027707122.1, WP_027708320.1, WP_027706696.1, WP_027708049.1, WP_027709984.1, WP_027706691.1